Ubiquinone biosynthesis in Stenotrophomonas tumulicola

Class: Cofactor biosynthesis. Proteins placed by automatic annotation (unreviewed entries).

Member: 4-hydroxybenzoate polyprenyltransferase (EC 2.5.1.39). Genes: ubiA (H4O11_10490, A0A7W3IHP5)
  all-trans-octaprenyl diphosphate + 4-hydroxybenzoate = 4-hydroxy-3-(all-trans-octaprenyl)benzoate + diphosphate [RHEA:27782]
Member: 2-methoxy-6-polyprenyl-1,4-benzoquinol methylase (EC 2.1.1.201); demethylmenaquinone methyltransferase (EC 2.1.1.163). Genes: ubiE (H4O11_07045, A0A7W3FLS8)
  a 2-methoxy-6-(all-trans-polyprenyl)benzene-1,4-diol + S-adenosyl-L-methionine = a 5-methoxy-2-methyl-3-(all-trans-polyprenyl)benzene-1,4-diol + S-adenosyl-L-homocysteine + H(+) [RHEA:28286]
  a 2-demethylmenaquinol + S-adenosyl-L-methionine = a menaquinol + S-adenosyl-L-homocysteine + H(+) [RHEA:42640]
Member: 3-demethylubiquinol 3-O-methyltransferase (EC 2.1.1.64); 2-polyprenyl-6-hydroxyphenol methylase (EC 2.1.1.222). Genes: ubiG (H4O11_12125, A0A7W3FN13)
  a 3-demethylubiquinol + S-adenosyl-L-methionine = a ubiquinol + S-adenosyl-L-homocysteine + H(+) [RHEA:44380]
  a 3-(all-trans-polyprenyl)benzene-1,2-diol + S-adenosyl-L-methionine = a 2-methoxy-6-(all-trans-polyprenyl)phenol + S-adenosyl-L-homocysteine + H(+) [RHEA:31411]
Member: 3-demethoxyubiquinol 3-hydroxylase (EC 1.14.99.60). Genes: coq7 (H4O11_10900, A0A7W3FMJ5)
  a 5-methoxy-2-methyl-3-(all-trans-polyprenyl)benzene-1,4-diol + AH2 + O2 = a 3-demethylubiquinol + A + H2O [RHEA:50908]
Other members. Genes: ubiB (H4O11_09795, A0A7W3FM45), ubiK (H4O11_10630, A0A7W3FMF7), ubiJ (H4O11_09790, A0A7W3FMP9), ubiH (H4O11_13900, A0A7W3FNP9), H4O11_13905 (A0A7W3FNQ2), ubiM (H4O11_16210, A0A7W3FPL3)
